1982626.4 (emmamglass/ProbioticsAndWomensHealth): Alanine, aspartate and glutamate metabolism
Organism: Faecalibacillus intestinalis
13 reactions and 29 genes.
The model file names no subsystems; reactions are grouped by the subsystem or pathway that their identifiers have in BiGG, VMH, KEGG or MetaCyc, so a group may be only a fragment of its pathway.
Identifiers like avc:NCTC10951_01568 are KEGG genes, often of other species, which seem to stand in for this genome's matching genes.

1. L-Alanine:NAD+ oxidoreductase (deaminating), EC 1.4.1.1
   H2O + NAD + L-Alanine <-> NADH + NH3 + Pyruvate + H+  (cytosol)
   Genes: avc:NCTC10951_01568

2. ASNN, EC 3.5.1.1, 3.5.1.38
   L-Asparagine + H2O -> L-Aspartate + NH3  (cytosol)
   Genes: lec:LGMK_02530 or ftn:FTN_0588 or rgn:RGna_14210

3. 2-oxoglutarate-glutamate aminotransferase, EC 2.6.1.1
   2-Oxoglutarate + L-Aspartate <-> Oxaloacetate + L-Glutamate  (cytosol)
   Genes: ccoh:SAMEA4530647_1114 or ckl:CKL_1451

4. Glucosamine--Fructose-6-Phosphate Aminotransferase (Isomerizing), EC 2.6.1.16
   L-Glutamine + D-fructose-6-phosphate <-> D-Glucosamine phosphate + L-Glutamate  (cytosol)
   Genes: clb:Clo1100_3284 or mka:MK0127 or erm:EYR00_05900 or thp:BG95_03115

5. GOGAT, EC 1.4.1.13
   NADP + 2 L-Glutamate <-> NADPH + 2-Oxoglutarate + L-Glutamine + H+  (cytosol)
   Genes: dori:FH5T_11755 or erm:EYR00_13715 or erm:EYR00_13720 or erm:EYR00_13540 or fgo:C4N16_06300

6. Glutamate Dehydrogenase 2, EC 1.4.1.3, 1.4.1.4
   H2O + NADP + L-Glutamate <-> NADPH + NH3 + 2-Oxoglutarate + H+  (cytosol)
   Genes: dori:FH5T_11755 or erm:EYR00_13715 or erm:EYR00_13720 or erm:EYR00_09110 or erm:EYR00_13540 or fgo:C4N16_06300

7. GLUN, EC 3.5.1.2, 3.5.1.38, 6.3.5.4
   H2O + L-Glutamine -> NH3 + L-Glutamate  (cytosol)
   Genes: erm:EYR00_13180 or haxi:HAALTHF_04080n or erm:EYR00_13175 or erm:EYR00_13185

8. Glutamate-Ammonia Ligase, EC 6.3.1.2
   ATP + NH3 + L-Glutamate -> ADP + Phosphate + L-Glutamine + H+  (cytosol)
   Genes: erm:EYR00_01815

9. AS, EC 6.3.5.4
   H2O + ATP + L-Aspartate + L-Glutamine -> PPi + AMP + L-Glutamate + 2 H+ + L-Asparagine  (cytosol)
   Genes: erm:EYR00_13230 or erm:EYR00_12430

10. Aspartate Racemase, EC 5.1.1.13
   L-Aspartate <-> D-Aspartate  (cytosol)
   Genes: ccv:CCV52592_1766

11. L-Aspartate:ammonia ligase (AMP-forming), EC 6.3.1.1, 6.3.5.4
   ATP + NH3 + L-Aspartate -> PPi + AMP + 2 H+ + L-Asparagine  (cytosol)
   Genes: erm:EYR00_08335

12. ARGSS, EC 6.3.4.5
   ATP + L-Aspartate + Citrulline -> PPi + AMP + 2 H+ + L-Argininosuccinate  (cytosol)
   Genes: erm:EYR00_11400

13. 2-(Nomega-L-arginino)succinate arginine-lyase (fumarate-forming), EC 4.3.2.1
   L-Argininosuccinate <-> L-Arginine + Fumarate  (cytosol)
   Genes: erm:EYR00_11405 or hmr:Hipma_0862 or dav:DESACE_00540